Organism: Kwoniella heveanensis BCC8398. Proteins placed by automatic annotation (unreviewed entries).

Member: tRNA (guanine(46)-N(7))-methyltransferase (EC 2.1.1.33). Genes: TRM8 (I316_02898, A0A1B9GWD6)
  guanosine(46) in tRNA + S-adenosyl-L-methionine = N(7)-methylguanosine(46) in tRNA + S-adenosyl-L-homocysteine [RHEA:42708]
Other members. Genes: I316_02271 (A0A1B9GXN8)

Pathway: N(7)-methylguanine-tRNA biosynthesis (trna modification) in Kwoniella heveanensis BCC8398.
